One subsystem of EMBL GEMs Bacillus acidiceler DSM 18954, a genome-scale metabolic model of Bacillus acidiceler DSM 18954: 3 reactions and 2 genes.
The model file names no subsystems; reactions are grouped by the subsystem or pathway that their identifiers have in BiGG, VMH, KEGG or MetaCyc, so a group may be only a fragment of its pathway.

reaction | equation | compartment | EC | gene rule | PMID
HPA permease | H+ [periplasm] + 3 Hydroxyphenylacetic acid [periplasm] → H+ [cytosol] + 3 Hydroxyphenylacetic acid [cytosol] | several | - | B6K90_RS10355 | -
HPA monooxygenase | H+ + NADH + O2 + 3 Hydroxyphenylacetic acid → H2O + NAD+ + 3-4-Dihydroxyphenylacetate | cytosol | 1.14.14.9 | - | -
Phenylacetic acid transport via outer membrane porin | Phenylacetic acid [extracellular space] ⇌ Phenylacetic acid [periplasm] | several | - | B6K90_RS17340 | -

Genes: B6K90_RS10355, B6K90_RS17340

Subsystem: Aromatic Acid Breakdown